Organism: Arthrobacter terricola. Proteins placed by automatic annotation (unreviewed entries).

Sub-pathway: (R)-pantoate from 3-methyl-2-oxobutanoate
Step 1 of 2: 3-methyl-2-oxobutanoate hydroxymethyltransferase (EC 2.1.2.11). Genes: panB (E1809_21005, A0A4R5KB79)
  (6R)-5,10-methylene-5,6,7,8-tetrahydrofolate + 3-methyl-2-oxobutanoate + H2O = 2-dehydropantoate + (6S)-5,6,7,8-tetrahydrofolate [RHEA:11824]

Sub-pathway: beta-alanine from L-aspartate
Step 1 of 1: aspartate 1-decarboxylase (EC 4.1.1.11). Genes: panD (E1809_13905, A0A4R5KH29)
  L-aspartate + H(+) = beta-alanine + CO2 [RHEA:19497]

Sub-pathway: (R)-pantothenate from (R)-pantoate and beta-alanine
Step 1 of 1: pantoate--beta-alanine ligase (AMP-forming) (EC 6.3.2.1). Genes: panC (E1809_08845, A0A4R5KRL9)
  (R)-pantoate + beta-alanine + ATP = (R)-pantothenate + AMP + diphosphate + H(+) [RHEA:10912]

Pathway: (R)-pantothenate biosynthesis (cofactor biosynthesis) in Arthrobacter terricola.
